Glycolysis in Propionicimonas paludicola

Class: Carbohydrate degradation. Proteins placed by automatic annotation (unreviewed entries).

Sub-pathway: D-glyceraldehyde 3-phosphate and glycerone phosphate from D-glucose
Step 2 of 4: glucose-6-phosphate isomerase (EC 5.3.1.9). Genes: pgi (ATK74_2421, A0A2A9CTU0)
  alpha-D-glucose 6-phosphate = beta-D-fructose 6-phosphate [RHEA:11816]
Step 3 of 4: diphosphate--fructose-6-phosphate 1-phosphotransferase (EC 2.7.1.90). Genes: pfp (ATK74_1185, A0A2A9CQC7)
  beta-D-fructose 6-phosphate + diphosphate = beta-D-fructose 1,6-bisphosphate + phosphate + H(+) [RHEA:13613]
Step 3 of 4: 6-phosphofructokinase (EC 2.7.1.11). Genes: ATK74_2428 (A0A2A9CUP2), pfkA (ATK74_3008, A0A2A9CXT9)
  beta-D-fructose 6-phosphate + ATP = beta-D-fructose 1,6-bisphosphate + ADP + H(+) [RHEA:16109]
Step 4 of 4: fructose-bisphosphate aldolase (EC 4.1.2.13). Genes: ATK74_0223 (A0A2A9CMS8)
  beta-D-fructose 1,6-bisphosphate = D-glyceraldehyde 3-phosphate + dihydroxyacetone phosphate [RHEA:14729]

Sub-pathway: D-glyceraldehyde 3-phosphate from glycerone phosphate
Step 1 of 1: triose-phosphate isomerase (EC 5.3.1.1). Genes: tpiA (ATK74_1490, A0A2A9CS77)
  D-glyceraldehyde 3-phosphate = dihydroxyacetone phosphate [RHEA:18585]

Sub-pathway: pyruvate from D-glyceraldehyde 3-phosphate
Step 2 of 5: phosphoglycerate kinase (EC 2.7.2.3). Genes: pgk (ATK74_1491, A0A2A9CS19)
  (2R)-3-phosphoglycerate + ATP = (2R)-3-phospho-glyceroyl phosphate + ADP [RHEA:14801]
Step 3 of 5: phosphoglycerate mutase (2,3-diphosphoglycerate-dependent) (EC 5.4.2.11); phosphoglycerate mutase (2,3-diphosphoglycerate-independent) (EC 5.4.2.12). Genes: gpmA (ATK74_0272, A0A2A9CQ64)
  (2R)-2-phosphoglycerate = (2R)-3-phosphoglycerate [RHEA:15901]
Step 4 of 5: phosphopyruvate hydratase (EC 4.2.1.11). Genes: eno (ATK74_1954, A0A2A9CTD8), eno (ATK74_2374, A0A2A9CTU1)
  (2R)-2-phosphoglycerate = phosphoenolpyruvate + H2O [RHEA:10164]
Step 5 of 5: pyruvate kinase (EC 2.7.1.40). Genes: ATK74_1515 (A0A2A9CTT3)
  pyruvate + ATP = phosphoenolpyruvate + ADP + H(+) [RHEA:18157]
